# Exopolysaccharide biosynthesis - Lysobacter antibioticus ATCC 29479
KEGG pathway laq00543
Organism: Lysobacter antibioticus ATCC 29479 (Prokaryotes > Bacteria > other Gammaproteobacteria > Lysobacter)
Derived from the reference map by orthology, which does not show that the pathway is active here.
Class: Metabolism > Glycan biosynthesis and metabolism

[Genes]
  GLA29479_2428: glycosyl transferases group 1 family protein [K03208]
  GLA29479_2964: undecaprenyl-phosphate glucose phosphotransferase [K20997]
  GLA29479_3784: glycosyl transferases group 1 family protein [K21002]
  pgaC (GLA29479_5118): poly-beta-1,6-N-acetyl-D-glucosamine synthase [K11936; EC 2.4.1.-]
  GLA29479_3628: glycosyl transferase 2 family protein [K11936; EC 2.4.1.-]
